Type V secretion system in Granulibacter bethesdensis CGDNIH1

Genome GCF_000014285.2 (Alphaproteobacteria); 2 of 4 orthologous groups present.

- FhaC, Two-partner (type Vb) secretion system  protein, HlyB/FhaC/ShlB/HecB family (COG2831): GBCGDNIH1_RS20830 (WP_050748451.1, 577 aa)
- TamB, Autotransporter translocation and assembly protein TamB (COG2911): GBCGDNIH1_RS12975 (WP_011630829.1, 1362 aa)
Not found in this genome: Hia (COG5295), EstA (COG5571)
